Organism: [Torrubiella] hemipterigena. Proteins placed by automatic annotation (unreviewed entries).

Other members. Genes: VHEMI05489 (A0A0A1SY64)

Pathway: nitrate reduction (assimilation) (nitrogen metabolism) in [Torrubiella] hemipterigena.
